DTTP biosynthesis in Companilactobacillus zhachilii

Class: Pyrimidine metabolism. Proteins placed by automatic annotation (unreviewed entries).

Member: thymidylate synthase (EC 2.1.1.45). Genes: thyA (D1B17_05760, A0A386PRZ1)
  dUMP + (6R)-5,10-methylene-5,6,7,8-tetrahydrofolate = 7,8-dihydrofolate + dTMP [RHEA:12104]
